Path2Models BMID000000141097: Steroid biosynthesis
Organism: Haloarcula marismortui (strain ATCC 43049 / DSM 3752 / JCM 8966 / VKM B-1809)
12 reactions and 6 genes.
The model assigns no subsystems; reactions are grouped by the KEGG pathway of their KEGG reaction, so a group may be only a fragment of its pathway. Arrows are two-way because the pipeline did not curate directions.

reaction | equation | compartment | EC | gene rule | PMID
farnesyl-diphosphate:farnesyl-diphosphate farnesyltransferase | 2 Farnesyl diphosphate <-> diphosphate(3-) + presqualene diphosphate | intracellular | 2.5.1.-, 2.5.1.103, 2.5.1.21, 2.5.1.96 | RR_RS10575 or MetaCyc_GJDH_1339_MONOMER or MetaCyc_GJDH_1867_MONOMER | -
presqualene-diphosphate diphosphate-lyase (reducing, squalene-forming) | H(+) + presqualene diphosphate + NADPH <-> diphosphate(3-) + squalene + NADP(+) | intracellular | 1.3.1.-, 1.3.1.96, 2.5.1.21 | RR_RS10575 or MetaCyc_GJDH_1339_MONOMER or MetaCyc_GJDH_1867_MONOMER | -
R07483 | H(+) + NADPH + 4α-methyl-5α-ergosta-8,14,24(28)-trien-3β-ol <-> NADP(+) + 4α-methyl-5α-ergosta-8,24-dien-3β-ol | intracellular | 1.3.1.70 | - | -
R07484 | 24-methylidenelophenol <-> 4α-methyl-5α-ergosta-8,24-dien-3β-ol | intracellular | 5.3.3.5 | - | -
sterol,NADPH:oxygen oxidoreductase (14-methyl cleaving) | 4 H2O + formate + 3 NADP(+) + 4α-methyl-5α-ergosta-8,14,24(28)-trien-3β-ol <-> 2 H(+) + obtusifoliol + 3 dioxygen + 3 NADPH | intracellular | 1.14.13.70 | MetaCyc_GJDH_69_MONOMER | -
Cycloeucalenol lyase (cyclopropane-decyclizing) | cycloeucalenol <-> obtusifoliol | intracellular | 5.5.1.9 | - | -
squalene,NADPH:oxygen oxidoreductase (2,3-epoxidizing) | H(+) + squalene + dioxygen + NADPH <-> (S)-2,3-epoxysqualene + H2O + NADP(+) | intracellular | 1.14.13.132, 1.14.99.7 | - | -
(S)-2,3-Epoxysqualene mutase (cyclizing, cycloartenol-forming) | (S)-2,3-epoxysqualene <-> cycloartenol | intracellular | 5.4.99.8 | - | -
R07481 | H(+) + S-adenosyl-L-homocysteine + 24-methylenecycloartanol <-> cycloartenol + S-adenosyl-L-methionine | intracellular | 2.1.1.41 | MetaCyc_GJDH_2202_MONOMER or MetaCyc_GJDH_3870_MONOMER | -
S-adenosyl-L-methionine:24-methylenelophenol C-methyltransferase | H(+) + S-adenosyl-L-homocysteine + (Z)-24-ethylidenelophenol <-> S-adenosyl-L-methionine + 24-methylidenelophenol | intracellular | 2.1.1.143 | MetaCyc_GJDH_3870_MONOMER | -
S-Adenosyl-L-methionine:zymosterol C-methyltransferase | H(+) + fecosterol + S-adenosyl-L-homocysteine <-> S-adenosyl-L-methionine + zymosterol | intracellular | 2.1.1.41 | MetaCyc_GJDH_2202_MONOMER or MetaCyc_GJDH_3870_MONOMER | -
R07486 | 2 H(+) + 5-dehydroavenasterol <-> avenasterol | intracellular | 1.14.21.6, 1.3.3.- | - | -